Cell wall organisation > hemicellulose > mixed-linked glucan > D-glucan synthase (CSLH)
Cenchrus purpureus, MapMan bin assignment (PLAZA 5.0)

Identifier: 21.2.4.2
Parent bin: Cell wall organisation > hemicellulose > mixed-linked glucan

Genes assigned to this bin (8):
GWHGAORA060197, GWHGAORA023013, GWHGAORA061390, GWHGAORA023309, GWHGAORA023315, GWHGAORA061663, GWHGAORA024779, GWHGAORA023012
